L-threonine biosynthesis in Halomonas salipaludis

Class: Amino-acid biosynthesis. Proteins placed by automatic annotation (unreviewed entries).

Sub-pathway: L-threonine from L-aspartate
Step 1 of 5: aspartate kinase (EC 2.7.2.4). Genes: CK498_13885 (A0A2A2ERD6), CK498_10105 (A0A2A2EZ24)
  L-aspartate + ATP = 4-phospho-L-aspartate + ADP [RHEA:23776]
Step 2 of 5: aspartate-semialdehyde dehydrogenase (EC 1.2.1.11). Genes: asd (CK498_21565, A0A2A2ER11)
  L-aspartate 4-semialdehyde + phosphate + NADP(+) = 4-phospho-L-aspartate + NADPH + H(+) [RHEA:24284]
Step 3 of 5: homoserine dehydrogenase (EC 1.1.1.3). Genes: CK498_13320 (A0A2A2EU69), CK498_07565 (A0A2A2F1N1)
  L-homoserine + NAD(+) = L-aspartate 4-semialdehyde + NADH + H(+) [RHEA:15757]
Step 4 of 5: homoserine kinase (EC 2.7.1.39). Genes: thrB (CK498_20480, A0A2A2ERA2)
  L-homoserine + ATP = O-phospho-L-homoserine + ADP + H(+) [RHEA:13985]
Step 5 of 5: threonine synthase (EC 4.2.3.1). Genes: CK498_13325 (A0A2A2ETC7)
  O-phospho-L-homoserine + H2O = L-threonine + phosphate [RHEA:10840]
